Organism: Adhaeribacter radiodurans. Proteins placed by automatic annotation (unreviewed entries).

Sub-pathway: L-alanine and anthranilate from L-kynurenine
Step 1 of 1: kynureninase (EC 3.7.1.3). Genes: kynU (HUW48_17195, A0A7L7LA03)
  3-hydroxy-L-kynurenine + H2O = 3-hydroxyanthranilate + L-alanine + H(+) [RHEA:25143]
  L-kynurenine + H2O = anthranilate + L-alanine + H(+) [RHEA:16813]

Pathway: L-kynurenine degradation (amino-acid degradation) in Adhaeribacter radiodurans.
